# Cell wall organisation > pectin > xylogalacturonan > biosynthesis

Organism: Davidia involucrata
Source: MapMan bin assignment (PLAZA 5.0)

Cell wall organisation > pectin > xylogalacturonan > biosynthesis > xylogalacturonan xylosyltransferase (7):
Dinv05004, Dinv05332, Dinv05333, Dinv35846, Dinv35847, Dinv36473, Dinv37372

Identifier: 21.3.4.1
Parent bin: Cell wall organisation > pectin > xylogalacturonan
Child terms with annotated genes: Cell wall organisation > pectin > xylogalacturonan > biosynthesis > xylogalacturonan xylosyltransferase (7)
